EMBL GEMs Paenibacillus dendritiformis C454: Mannan Metabolism
Organism: Paenibacillus dendritiformis C454
3 reactions and 1 gene.
The model file names no subsystems; reactions are grouped by the subsystem or pathway that their identifiers have in BiGG, VMH, KEGG or MetaCyc, so a group may be only a fragment of its pathway.

- H2O + Mannotetraose -> D-Mannose + Mannotriose (beta-1,4) in the cytosol. Mannase, encoded by WP_006679228.1.
- H2O + Mannotriose (beta-1,4) -> D-Mannose + Mannobiose (beta-1,4) in the cytosol. Mannase, encoded by WP_006679228.1.
- H2O + Mannobiose (beta-1,4) -> 2 D-Mannose in the cytosol. Mannase, encoded by WP_006679228.1.